Teichoic acid biosynthesis in Terribacillus aidingensis

Class: Cell wall biogenesis. Proteins placed by automatic annotation (unreviewed entries).

Member: N-acetylglucosaminyldiphosphoundecaprenol N-acetyl-beta-D-mannosaminyltransferase (EC 2.4.1.187). Genes: SAMN05421503_0721 (A0A285N718)
  UDP-N-acetyl-alpha-D-mannosamine + N-acetyl-alpha-D-glucosaminyl-di-trans,octa-cis-undecaprenyl diphosphate = N-acetyl-beta-D-mannosaminyl-(1->4)-N-acetyl-alpha-D-glucosaminyl di-trans,octa-cis-undecaprenyl diphosphate + UDP + H(+) [RHEA:16053]
